# Various types of N-glycan biosynthesis - Nestor notabilis (Kea)
KEGG pathway nnt00513
Organism: Nestor notabilis (Kea) (Eukaryotes > Animals > Birds > Psittaciformes)
Projected from a reference pathway through KEGG orthologs, so not all of it need apply to this organism.
Class: Metabolism > Glycan biosynthesis and metabolism

Reactions:
- (Glc)3 (GlcNAc)2 (Man)9 (PP-Dol)1 + Protein asparagine => Dolichyl diphosphate + (Glc)3 (GlcNAc)2 (Man)9 (Asn)1. Protein asparagine + G00008 <=> Dolichyl diphosphate + G00009 (R05976, EC 2.4.99.18). Catalysed by dolichyl-diphosphooligosaccharide---protein glycosyltransferase: STT3B (104402015), STT3A (104403947); dolichyl-diphosphooligosaccharide---protein glycosyltransferase subunit 1 (ribophorin I): RPN1 (104402152); dolichyl-diphosphooligosaccharide---protein glycosyltransferase subunit 2 (ribophorin II): RPN2 (104410276); dolichyl-diphosphooligosaccharide---protein glycosyltransferase subunit DDOST/WBP1: DDOST (104412920); dolichyl-diphosphooligosaccharide---protein glycosyltransferase subunit MAGT1/TUSC3: TUSC3 (104403370), MAGT1 (104404970); oligosaccharyltransferase complex subunit OSTC: 104402263; transmembrane protein 258: TMEM258 (104406192).
- (GlcNAc)2 (Man)8 (Asn)1 => (GlcNAc)2 (Man)5 (Asn)1. G10694 + 3 H2O <=> G00012 + 3 D-Mannose (R12479, EC 3.2.1.113). Catalysed by mannosyl-oligosaccharide alpha-1,2-mannosidase: 104403352, MAN1C1 (104408532), MAN1A2 (104410261).
- (GlcNAc)2 (Man)5 (Asn)1 => (GlcNAc)3 (Man)5 (Asn)1. UDP-N-acetyl-D-glucosamine + G00012 <=> UDP + G00013 (R05983, EC 2.4.1.101). Catalysed by alpha-1,3-mannosyl-glycoprotein beta-1,2-N-acetylglucosaminyltransferase: MGAT1 (104410850).
- (GlcNAc)3 (Man)3 (Asn)1 => (GlcNAc)4 (Man)3 (Asn)1. UDP-N-acetyl-D-glucosamine + G00014 <=> UDP + G00015 (R05985, EC 2.4.1.143). Catalysed by alpha-1,6-mannosyl-glycoprotein beta-1,2-N-acetylglucosaminyltransferase: MGAT2 (104412502).
- (GlcNAc)4 (Man)3 (Asn)1 => Core fucose. GDP-L-fucose + G00015 <=> GDP + Core fucose (R05988, EC 2.4.1.68). Catalysed by glycoprotein 6-alpha-L-fucosyltransferase: FUT8 (104409540).
- Core fucose => (Gal)2 (GlcNAc)4 (LFuc)1 (Man)3 (Asn)1. 2 UDP-D-galactose + Core fucose <=> 2 UDP + G00017 (R05989, EC 2.4.1.38). Catalysed by beta-1,4-galactosyltransferase 1: B4GALT1 (104406822); beta-1,4-galactosyltransferase 2: B4GALT2 (104403726); beta-1,4-galactosyltransferase 3: B4GALT3 (104412009).
- (GlcNAc)3 (Man)3 (Asn)1 => (GlcNAc)3 (LFuc)1 (Man)3 (Asn)1. GDP-L-fucose + G00014 <=> GDP + G10770 (R09319, EC 2.4.1.68). Catalysed by glycoprotein 6-alpha-L-fucosyltransferase: FUT8.
- (Gal)1 (GlcNAc)3 (LFuc)1 (Man)3 (Asn)1 => (Gal)1 (GlcNAc)2 (LFuc)1 (Man)3 (Asn)1. G13057 + H2O <=> N-Acetyl-D-glucosamine + G13058 (R09323, EC 3.2.1.52). Catalysed by hexosaminidase: HEXD (104399698).
- UDP-N-acetyl-D-glucosamine + N-Acetyl-D-glucosaminyldiphosphodolichol <=> UDP + N,N'-Chitobiosyldiphosphodolichol (R05970, EC 2.4.1.141). Catalysed by beta-1,4-N-acetylglucosaminyltransferase: 104411331; beta-1,4-N-acetylglucosaminyltransferase: ALG14 (104408238).
- GDP-D-mannose + N,N'-Chitobiosyldiphosphodolichol <=> GDP + G00003 (R05972, EC 2.4.1.142). Catalysed by beta-1,4-mannosyltransferase: ALG1 (104410732).
- GDP-D-mannose + G00003 <=> GDP + G00004 (R05973, EC 2.4.1.132). Catalysed by alpha-1,3/alpha-1,6-mannosyltransferase: ALG2 (104399423).
- UDP-N-acetyl-D-glucosamine + G00015 <=> UDP + G00020 (R05987, EC 2.4.1.145). Catalysed by alpha-1,3-mannosylglycoprotein beta-1,4-N-acetylglucosaminyltransferase A/B: MGAT4B (104400470), 104402737, 104413552.
- G00005 + GDP-D-mannose <=> G10526 + GDP (R06127, EC 2.4.1.131). Catalysed by alpha-1,2-mannosyltransferase: ALG11 (104400144).
- G10526 + GDP-D-mannose <=> G00006 + GDP (R06128, EC 2.4.1.131). Catalysed by alpha-1,2-mannosyltransferase: ALG11.
- GDP-D-mannose + G00004 <=> GDP + G00005 (R06238, EC 2.4.1.257). Catalysed by alpha-1,3/alpha-1,6-mannosyltransferase: ALG2.
- Dolichyl phosphate D-mannose + G00006 <=> Dolichyl phosphate + G10595 (R06258, EC 2.4.1.258). Catalysed by alpha-1,3-mannosyltransferase: ALG3 (104401829).
- Dolichyl phosphate D-mannose + G10596 <=> Dolichyl phosphate + G10597 (R06260, EC 2.4.1.260). Catalysed by alpha-1,6-mannosyltransferase: ALG12 (104403864).
- Dolichyl phosphate D-mannose + G10597 <=> Dolichyl phosphate + G00007 (R06261, EC 2.4.1.261). Catalysed by alpha-1,2-mannosyltransferase: ALG9 (104406794).

Interactions and regulation (reference wiring, genes placed by orthology):
- MAN1C1/MAN1A2/104403352 [MAN1A_C] is linked to MGAT1 (relation type not given).

Other genes on the map:
- HEXB (104400670): beta-hexosaminidase subunit beta [K12373; EC 3.2.1.52]
- HEXA (104403456): beta-hexosaminidase subunit alpha [K12373; EC 3.2.1.52]
- 104407922: alpha-1,3-mannosyl-glycoprotein 4-beta-N-acetylglucosaminyltransferase C-like [K13748; EC 2.4.1.201, 2.4.1.145]
- MGAT4C (104408059): alpha-1,3-mannosyl-glycoprotein 4-beta-N-acetylglucosaminyltransferase C [K13748; EC 2.4.1.201, 2.4.1.145]
- ST3GAL3 (104403152): CMP-N-acetylneuraminate-beta-1,4-galactoside alpha-2,3-sialyltransferase [K00781; EC 2.4.3.6]
- B4GALNT3 (104412991): beta-1,4-N-acetylgalactosaminyltransferase 3 [K09656; EC 2.4.1.244]
- CHST8 (104404847): LOW QUALITY PROTEIN: carbohydrate sulfotransferase 8 [K09672; EC 2.8.2.-]
- CHST9 (104406510): carbohydrate sulfotransferase 9 [K09673; EC 2.8.2.-]
